UDP-alpha-D-glucuronate biosynthesis in Chloropsis cyanopogon

Class: Nucleotide-sugar biosynthesis. Proteins placed by automatic annotation (unreviewed entries).

Sub-pathway: UDP-alpha-D-glucuronate from UDP-alpha-D-glucose
Step 1 of 1: UDP-glucose 6-dehydrogenase (EC 1.1.1.22). Genes: Ugdh (CHLCYA_R03994, A0A852BKW7)
  UDP-alpha-D-glucose + 2 NAD(+) + H2O = UDP-alpha-D-glucuronate + 2 NADH + 3 H(+) [RHEA:23596]
